Pathway: Riboflavin metabolism - Tsukamurella sp. PLM1
KEGG pathway tsd00740
Organism: Tsukamurella sp. PLM1 (Prokaryotes > Bacteria > Actinomycetota > Tsukamurella)
The steps and any description are KEGG's general ones. This genome's genes are matched to them by orthology.
Class: Metabolism > Metabolism of cofactors and vitamins

## Riboflavin biosynthesis, plants and bacteria, GTP => riboflavin/FMN/FAD (module M00125, partly present)
(1) GTP => 2,5-Diamino-6-(5-phospho-D-ribosylamino)pyrimidin-4(3H)-one. GTP + 4 H2O <=> Formate + 2,5-Diamino-6-(5-phospho-D-ribosylamino)pyrimidin-4(3H)-one + 2 Orthophosphate (R00425, EC 3.5.4.25). Catalysed by 3,4-dihydroxy 2-butanone 4-phosphate synthase / GTP cyclohydrolase II: MTP03_29040.
(2) 2,5-Diamino-6-(5-phospho-D-ribosylamino)pyrimidin-4(3H)-one => 5-Amino-6-(5'-phosphoribosylamino)uracil. 2,5-Diamino-6-(5-phospho-D-ribosylamino)pyrimidin-4(3H)-one + H2O <=> 5-Amino-6-(5'-phosphoribosylamino)uracil + Ammonia (R03459, EC 3.5.4.26). Catalysed by diaminohydroxyphosphoribosylaminopyrimidine deaminase / 5-amino-6-(5-phosphoribosylamino)uracil reductase: MTP03_29070.
(3) 5-Amino-6-(5'-phosphoribosylamino)uracil => 5-Amino-6-(5'-phospho-D-ribitylamino)uracil. 5-Amino-6-(5'-phospho-D-ribitylamino)uracil + NADP+ <=> 5-Amino-6-(5'-phosphoribosylamino)uracil + NADPH + H+ (R03458, EC 1.1.1.193). Catalysed by diaminohydroxyphosphoribosylaminopyrimidine deaminase / 5-amino-6-(5-phosphoribosylamino)uracil reductase: MTP03_29070.
(4) 5-Amino-6-(5'-phospho-D-ribitylamino)uracil => 5-Amino-6-(1-D-ribitylamino)uracil. Reaction R07280. No gene is listed for this step.
(5) New starting compound: D-Ribulose 5-phosphate => L-3,4-Dihydroxybutan-2-one 4-phosphate. D-Ribulose 5-phosphate <=> L-3,4-Dihydroxybutan-2-one 4-phosphate + Formate (R07281, EC 4.1.99.12). Catalysed by 3,4-dihydroxy 2-butanone 4-phosphate synthase / GTP cyclohydrolase II: MTP03_29040.
(6) 5-Amino-6-(1-D-ribitylamino)uracil + L-3,4-Dihydroxybutan-2-one 4-phosphate => 6,7-Dimethyl-8-(D-ribityl)lumazine. 5-Amino-6-(1-D-ribitylamino)uracil + L-3,4-Dihydroxybutan-2-one 4-phosphate <=> 6,7-Dimethyl-8-(D-ribityl)lumazine + 2 H2O + Orthophosphate (R04457, EC 2.5.1.78). Catalysed by 6,7-dimethyl-8-ribityllumazine synthase: ribH (MTP03_29030).
(7) 6,7-Dimethyl-8-(D-ribityl)lumazine => Riboflavin. 2 6,7-Dimethyl-8-(D-ribityl)lumazine <=> Riboflavin + 5-Amino-6-(1-D-ribitylamino)uracil (R00066, EC 2.5.1.9). Catalysed by riboflavin synthase: MTP03_29060.
(8) Riboflavin => FMN. ATP + Riboflavin <=> ADP + FMN (R00549, EC 2.7.1.26). Catalysed by riboflavin kinase / FMN adenylyltransferase: MTP03_19090.
(9) FMN => FAD. ATP + FMN <=> Diphosphate + FAD (R00161, EC 2.7.7.2). Catalysed by riboflavin kinase / FMN adenylyltransferase: MTP03_19090.

## Further reactions
- Reduced FMN => Dimethylbenzimidazole. Reduced FMN + Oxygen <=> Dimethylbenzimidazole + D-Erythrose 4-phosphate + H2O (R09083, EC 1.13.11.79). Catalysed by 5,6-dimethylbenzimidazole synthase: MTP03_00730.
- FMN => Reduced FMN. Reduced FMN + NADP+ <=> FMN + NADPH + H+ (R05706, EC 1.5.1.38). Catalysed by FMN reductase: MTP03_22370.
